Phosphatidylethanolamine biosynthesis in Gordonia amarae NBRC 15530

Class: Phospholipid metabolism. Proteins placed by automatic annotation (unreviewed entries).

Sub-pathway: phosphatidylethanolamine from CDP-diacylglycerol
Step 2 of 2: phosphatidylserine decarboxylase (EC 4.1.1.65). Genes: psd (GOAMR_75_00670, G7GWD2)
  a 1,2-diacyl-sn-glycero-3-phospho-L-serine + H(+) = a 1,2-diacyl-sn-glycero-3-phosphoethanolamine + CO2 [RHEA:20828]
